Pathway: Starch and sucrose metabolism - Natrarchaeobaculum sulfurireducens AArc-Mg
KEGG pathway nag00500
Organism: Natrarchaeobaculum sulfurireducens AArc-Mg (Prokaryotes > Archaea > Methanobacteriota > Natrarchaeobaculum)
The steps and any description are KEGG's general ones. This genome's genes are matched to them by orthology.
Class: Metabolism > Carbohydrate metabolism

## Reactions
D-Glucose 1-phosphate <=> D-Glucose 6-phosphate (R08639, EC 5.4.2.2). Catalysed by phosphomannomutase / phosphoglucomutase: AArcMg_0365.
D-Glucose => D-Glucose 6-phosphate. ATP + D-Glucose <=> ADP + D-Glucose 6-phosphate (R00299, EC 2.7.1.2). Catalysed by glucokinase: AArcMg_1754.
D-Glucose + ADP-glucose => alpha,alpha-Trehalose. ADP-glucose + D-Glucose <=> alpha,alpha-Trehalose + ADP (R08946, EC 2.4.1.245). Catalysed by trehalose synthase: AArcMg_1074.
D-Glucose + UDP-glucose => alpha,alpha-Trehalose. UDP-glucose + D-Glucose <=> alpha,alpha-Trehalose + UDP (R11306, EC 2.4.1.245). Catalysed by trehalose synthase: AArcMg_1074.
D-Glucose 6-phosphate <=> D-Fructose 6-phosphate (R00771, EC 5.3.1.9). Catalysed by glucose-6-phosphate isomerase: AArcMg_0644.
UDP-glucose + D-Glucose 6-phosphate => alpha,alpha'-Trehalose 6-phosphate. UDP-glucose + alpha-D-Glucose 6-phosphate <=> UDP + alpha,alpha'-Trehalose 6-phosphate (R02737, EC 2.4.1.15). Catalysed by trehalose 6-phosphate synthase/phosphatase: AArcMg_1278.
alpha,alpha'-Trehalose 6-phosphate => alpha,alpha-Trehalose. alpha,alpha'-Trehalose 6-phosphate + H2O <=> alpha,alpha-Trehalose + Orthophosphate (R02778, EC 3.1.3.12). Catalysed by trehalose 6-phosphate phosphatase: AArcMg_1279; trehalose 6-phosphate synthase/phosphatase: AArcMg_1278.
